Glycolysis in Promerops cafer

Class: Carbohydrate degradation. Proteins placed by automatic annotation (unreviewed entries).

Sub-pathway: D-glyceraldehyde 3-phosphate and glycerone phosphate from D-glucose
Step 1 of 4: hexokinase (EC 2.7.1.1); glucokinase (EC 2.7.1.2). Genes: Hk3 (PROCAF_R07071, A0A7K6XX97)
  D-glucose + ATP = D-glucose 6-phosphate + ADP + H(+) [RHEA:17825]
  a D-hexose + ATP = a D-hexose 6-phosphate + ADP + H(+) [RHEA:22740]
Step 1 of 4: hexokinase (EC 2.7.1.1); glucokinase (EC 2.7.1.2). Genes: Hk2_0 (PROCAF_R02929, A0A7K6X7L3), Hk1 (PROCAF_R06379, A0A7K6XQE7), Hk2_1 (PROCAF_R01171, A0A7K6Y4I6)
  D-glucose + ATP = D-glucose 6-phosphate + ADP + H(+) [RHEA:17825]
  a D-hexose + ATP = a D-hexose 6-phosphate + ADP + H(+) [RHEA:22740]
  D-fructose + ATP = D-fructose 6-phosphate + ADP + H(+) [RHEA:16125]
Step 1 of 4: hexokinase (EC 2.7.1.1); glucokinase (EC 2.7.1.2); mannokinase (EC 2.7.1.7). Genes: Gck (PROCAF_R14764, A0A7K6X8U9)
  D-glucose + ATP = D-glucose 6-phosphate + ADP + H(+) [RHEA:17825]
  a D-hexose + ATP = a D-hexose 6-phosphate + ADP + H(+) [RHEA:22740]
  D-fructose + ATP = D-fructose 6-phosphate + ADP + H(+) [RHEA:16125]
  D-mannose + ATP = D-mannose 6-phosphate + ADP + H(+) [RHEA:11028]
Step 2 of 4: glucose-6-phosphate isomerase (EC 5.3.1.9). Genes: Gpi (PROCAF_R01528, A0A7K6XEE6)
  alpha-D-glucose 6-phosphate = beta-D-fructose 6-phosphate [RHEA:11816]
Step 3 of 4: 6-phosphofructokinase (EC 2.7.1.11). Genes: Pfkm_1 (PROCAF_R01125, A0A7K6X4C8), Pfkm_0 (PROCAF_R01124, A0A7K6X4D5), Pfkl (PROCAF_R04887, A0A7K6XCX2), Pfkp (PROCAF_R07066, A0A7K6XWF5)
  beta-D-fructose 6-phosphate + ATP = beta-D-fructose 1,6-bisphosphate + ADP + H(+) [RHEA:16109]
Step 4 of 4: fructose-bisphosphate aldolase (EC 4.1.2.13). Genes: Aldob (PROCAF_R02606, A0A7K6XYC0), Aldoc (PROCAF_R09784, A0A7K6Y649)
  beta-D-fructose 1,6-bisphosphate = D-glyceraldehyde 3-phosphate + dihydroxyacetone phosphate [RHEA:14729]

Sub-pathway: D-glyceraldehyde 3-phosphate from glycerone phosphate
Step 1 of 1: triose-phosphate isomerase (EC 5.3.1.1); methylglyoxal synthase (EC 4.2.3.3). Genes: Tpi1 (PROCAF_R01654, A0A7K6XNN6)
  D-glyceraldehyde 3-phosphate = dihydroxyacetone phosphate [RHEA:18585]
  dihydroxyacetone phosphate = methylglyoxal + phosphate [RHEA:17937]

Sub-pathway: pyruvate from D-glyceraldehyde 3-phosphate
Step 1 of 5: glyceraldehyde-3-phosphate dehydrogenase (phosphorylating) (EC 1.2.1.12); glyceraldehyde-3-phosphate dehydrogenase (NAD(P)(+)) (phosphorylating) (EC 1.2.1.59). Genes: Gapdh (PROCAF_R01669, A0A7K6XN73)
  D-glyceraldehyde 3-phosphate + phosphate + NAD(+) = (2R)-3-phospho-glyceroyl phosphate + NADH + H(+) [RHEA:10300]
  S-nitroso-L-cysteinyl-[GAPDH] + L-cysteinyl-[protein] = L-cysteinyl-[GAPDH] + S-nitroso-L-cysteinyl-[protein] [RHEA:66684]
Step 2 of 5: phosphoglycerate kinase (EC 2.7.2.3). Genes: Pgk (PROCAF_R04694, A0A7K6XRW8)
  (2R)-3-phosphoglycerate + ATP = (2R)-3-phospho-glyceroyl phosphate + ADP [RHEA:14801]
Step 4 of 5: phosphopyruvate hydratase (EC 4.2.1.11). Genes: Eno1 (PROCAF_R02733, A0A7K6X637), Eno4 (PROCAF_R07941, A0A7K6XUN6)
  (2R)-2-phosphoglycerate = phosphoenolpyruvate + H2O [RHEA:10164]
Step 5 of 5: pyruvate kinase (EC 2.7.1.40). Genes: Pkm (PROCAF_R09881, A0A7K6XR00)
  pyruvate + ATP = phosphoenolpyruvate + ADP + H(+) [RHEA:18157]

Not placed at a step:
Other members. Genes: Eno2 (PROCAF_R01655, A0A7K6XN52)
